Organism: Podiceps cristatus. Proteins placed by automatic annotation (unreviewed entries).

Sub-pathway: L-serine from 3-phospho-D-glycerate
Step 2 of 3: phosphoserine transaminase (EC 2.6.1.52). Genes: N338_13478 (A0A094LGF0)
  O-phospho-L-serine + 2-oxoglutarate = 3-phosphooxypyruvate + L-glutamate [RHEA:14329]

Pathway: L-serine biosynthesis (amino-acid biosynthesis) in Podiceps cristatus.
